AMP biosynthesis via de novo pathway in Arsukibacterium tuosuense

Class: Purine metabolism. Proteins placed by automatic annotation (unreviewed entries).

Sub-pathway: AMP from IMP
Step 1 of 2: adenylosuccinate synthase (EC 6.3.4.4). Genes: purA (SAMN06297280_2219, A0A285IXL3)
  IMP + L-aspartate + GTP = N(6)-(1,2-dicarboxyethyl)-AMP + GDP + phosphate + 2 H(+) [RHEA:15753]
Step 2 of 2: adenylosuccinate lyase (EC 4.3.2.2). Genes: SAMN06297280_1767 (A0A285IT26)
  (2S)-2-[5-amino-1-(5-phospho-beta-D-ribosyl)imidazole-4-carboxamido]succinate = 5-amino-1-(5-phospho-beta-D-ribosyl)imidazole-4-carboxamide + fumarate [RHEA:23920]
  N(6)-(1,2-dicarboxyethyl)-AMP = fumarate + AMP [RHEA:16853]
